Terpenoid backbone biosynthesis - Candidatus Liberibacter asiaticus psy62
KEGG pathway las00900
Organism: Candidatus Liberibacter asiaticus psy62 (Prokaryotes > Bacteria > Alphaproteobacteria > Liberibacter)
The steps and any description are KEGG's general ones. This genome's genes are matched to them by orthology.
Class: Metabolism > Metabolism of terpenoids and polyketides

Terpenoids, also known as isoprenoids, are a large class of natural products consisting of isoprene (C5) units. There are two biosynthetic pathways, the mevalonate pathway and the non-mevalonate pathway or the MEP/DOXP pathway, for the terpenoid building blocks: isopentenyl diphosphate (IPP) and dimethylallyl diphosphate (DMAPP). The action of prenyltransferases then generates higher-order building blocks: geranyl diphosphate (GPP), farsenyl diphosphate (FPP), and geranylgeranyl diphosphate (GGPP), which are the precursors of monoterpenoids (C10), sesquiterpenoids (C15), and diterpenoids (C20), respectively. Condensation of these building blocks gives rise to the precursors of sterols (C30) and carotenoids (C40). The MEP/DOXP pathway is absent in higher animals and fungi, but in green plants the MEP/DOXP and mevalonate pathways co-exist in separate cellular compartments. The MEP/DOXP pathway, operating in the plastids, is responsible for the formation of essential oil monoterpenes and linalyl acetate, some sesquiterpenes, diterpenes, and carotenoids and phytol. The mevalonate pathway, operating in the cytosol, gives rise to triterpenes, sterols, and most sesquiterpenes.

C10-C20 isoprenoid biosynthesis, bacteria (module M00364, complete in this genome)
1. Dimethylallyl diphosphate + Isopentenyl diphosphate => Geranyl diphosphate. Dimethylallyl diphosphate + Isopentenyl diphosphate <=> Diphosphate + Geranyl diphosphate (R01658, EC 2.5.1.1). Catalysed by farnesyl diphosphate synthase: CLIBASIA_05065.
2. Geranyl diphosphate + Isopentenyl diphosphate => trans,trans-Farnesyl diphosphate. Geranyl diphosphate + Isopentenyl diphosphate <=> Diphosphate + trans,trans-Farnesyl diphosphate (R02003, EC 2.5.1.10). Catalysed by farnesyl diphosphate synthase: CLIBASIA_05065.
3. trans,trans-Farnesyl diphosphate + Isopentenyl diphosphate => Geranylgeranyl diphosphate. Reaction R02061. No gene is listed for this step.

C5 isoprenoid biosynthesis, mevalonate pathway (module M00095, partly present)
1. Acetyl-CoA <=> Acetoacetyl-CoA. Reaction R00238. No gene is listed for this step.
2. Acetoacetyl-CoA + Acetyl-CoA => (S)-3-Hydroxy-3-methylglutaryl-CoA. (S)-3-Hydroxy-3-methylglutaryl-CoA + CoA <=> Acetyl-CoA + H2O + Acetoacetyl-CoA (R01978, EC 2.3.3.10). Catalysed by hydroxymethylglutaryl-CoA synthase: CLIBASIA_04605.
3. (S)-3-Hydroxy-3-methylglutaryl-CoA => (R)-Mevalonate. (R)-Mevalonate + CoA + 2 NADP+ <=> (S)-3-Hydroxy-3-methylglutaryl-CoA + 2 NADPH + 2 H+ (R02082, EC 1.1.1.34). Catalysed by hydroxymethylglutaryl-CoA reductase (NADPH): CLIBASIA_04615.
4. (R)-Mevalonate => (R)-5-Phosphomevalonate. ATP + (R)-Mevalonate <=> ADP + (R)-5-Phosphomevalonate (R02245, EC 2.7.1.36). Catalysed by mevalonate kinase: CLIBASIA_04595, CLIBASIA_04600.
5. (R)-5-Phosphomevalonate => (R)-5-Diphosphomevalonate. Reaction R03245. No gene is listed for this step.
6. (R)-5-Diphosphomevalonate => Isopentenyl diphosphate. ATP + (R)-5-Diphosphomevalonate <=> ADP + Orthophosphate + Isopentenyl diphosphate + CO2 (R01121, EC 4.1.1.33). Catalysed by diphosphomevalonate decarboxylase: mvaD (CLIBASIA_04590).
7. Isopentenyl diphosphate <=> Dimethylallyl diphosphate (R01123, EC 5.3.3.2). Catalysed by isopentenyl-diphosphate Delta-isomerase: CLIBASIA_04610.

Further reactions
  trans,trans-Farnesyl diphosphate => di-trans,poly-cis-Undecaprenyl diphosphate. trans,trans-Farnesyl diphosphate + 8 Isopentenyl diphosphate <=> di-trans,poly-cis-Undecaprenyl diphosphate + 8 Diphosphate (R06447, EC 2.5.1.31). Catalysed by undecaprenyl diphosphate synthase: uppS (CLIBASIA_03330).
  trans,trans-Farnesyl diphosphate => all-trans-Octaprenyl diphosphate. trans,trans-Farnesyl diphosphate + 5 Isopentenyl diphosphate <=> all-trans-Octaprenyl diphosphate + 5 Diphosphate (R09248, EC 2.5.1.90). Catalysed by octaprenyl-diphosphate synthase: ispB (CLIBASIA_03210).

Compounds on the reference map, across all species
Pyruvate; Acetyl-CoA; D-Glyceraldehyde 3-phosphate; Isopentenyl diphosphate; Dimethylallyl diphosphate; Acetoacetyl-CoA; Geranyl diphosphate; Geranylgeranyl diphosphate; (S)-3-Hydroxy-3-methylglutaryl-CoA; (R)-Mevalonate; trans,trans-Farnesyl diphosphate; (R)-5-Phosphomevalonate; (2E,6E)-Farnesol; (R)-5-Diphosphomevalonate; all-trans-Hexaprenyl diphosphate; cis-1,4-Polyisoprene; 2-trans,6-trans-Farnesal; all-trans-Nonaprenyl diphosphate; all-trans-Octaprenyl diphosphate; all-trans-Heptaprenyl diphosphate; Protein C-terminal S-farnesyl-L-cysteine; di-trans,poly-cis-Undecaprenyl diphosphate; Protein C-terminal S-farnesyl-L-cysteine methyl ester; Phytyl diphosphate; ditrans,polycis-Polyprenyl diphosphate; Polyprenol; 2-C-Methyl-D-erythritol 4-phosphate; 4-(Cytidine 5'-diphospho)-2-C-methyl-D-erythritol; 2-Phospho-4-(cytidine 5'-diphospho)-2-C-methyl-D-erythritol; 1-Deoxy-D-xylulose 5-phosphate; 2-C-Methyl-D-erythritol 2,4-cyclodiphosphate; 1-Hydroxy-2-methyl-2-butenyl 4-diphosphate; Isoprene; 2-cis,6-trans-Farnesyl diphosphate; all-trans-Decaprenyl diphosphate; trans,octacis-Decaprenyl diphosphate; Farnesylcysteine; 2-cis,6-cis-Farnesyl diphosphate; tritrans,heptacis-Undecaprenyl diphosphate; trans,polycis-Polyprenyl diphosphate; S-Farnesyl protein; trans,trans-Farnesyl phosphate; Isopentenyl phosphate; (R)-Mevalonate 3-phosphate; (R)-Mevalonate 3,5-bisphosphate; trans-Anhydromevalonate 5-phosphate

Modules complete in this genome
  C10-C20 isoprenoid biosynthesis, bacteria (M00364)

Related pathways
  Glycolysis / Gluconeogenesis; Ubiquinone and other terpenoid-quinone biosynthesis; Cysteine and methionine metabolism; Carotenoid biosynthesis
